Chorismate biosynthesis in Blautia obeum

Class: Metabolic intermediate biosynthesis. Proteins placed by automatic annotation (unreviewed entries).

Sub-pathway: chorismate from D-erythrose 4-phosphate and phosphoenolpyruvate
Step 1 of 7: 3-deoxy-7-phosphoheptulonate synthase (EC 2.5.1.54). Genes: aroF_2 (ROSSTS7063_00765, A0A174FBV1), aroF_1 (ROSSTS7063_00094, A0A564UV71)
  D-erythrose 4-phosphate + phosphoenolpyruvate + H2O = 7-phospho-2-dehydro-3-deoxy-D-arabino-heptonate + phosphate [RHEA:14717]
Step 2 of 7: 3-dehydroquinate synthase (EC 4.2.3.4). Genes: aroB (ROSSTS7063_02775, A0A174KGY6)
  7-phospho-2-dehydro-3-deoxy-D-arabino-heptonate = 3-dehydroquinate + phosphate [RHEA:21968]
Step 3 of 7: 3-dehydroquinate dehydratase (EC 4.2.1.10). Genes: aroD (ROSSTS7063_01422, A0A564TA10)
  3-dehydroquinate = 3-dehydroshikimate + H2O [RHEA:21096]
Step 4 of 7: shikimate dehydrogenase (NADP(+)) (EC 1.1.1.25). Genes: aroE_1 (ROSSTS7063_00090, A0A395X649)
  shikimate + NADP(+) = 3-dehydroshikimate + NADPH + H(+) [RHEA:17737]
Step 4 of 7: shikimate dehydrogenase (NADP(+)) (EC 1.1.1.25); quinate/shikimate dehydrogenase [NAD(P)(+)] (EC 1.1.1.282); quinate/shikimate dehydrogenase (NAD(+)) (EC 1.1.1.24). Genes: aroE_3 (ROSSTS7063_01428, A0A564T981)
  shikimate + NADP(+) = 3-dehydroshikimate + NADPH + H(+) [RHEA:17737]
  shikimate + NAD(+) = 3-dehydroshikimate + NADH + H(+) [RHEA:17741]
  L-quinate + NAD(+) = 3-dehydroquinate + NADH + H(+) [RHEA:22364]
Step 4 of 7: shikimate dehydrogenase (NADP(+)) (EC 1.1.1.25); quinate/shikimate dehydrogenase [NAD(P)(+)] (EC 1.1.1.282); quinate/shikimate dehydrogenase (NAD(+)) (EC 1.1.1.24). Genes: aroE_2 (ROSSTS7063_01426, A0A564T958)
  shikimate + NADP(+) = 3-dehydroshikimate + NADPH + H(+) [RHEA:17737]
  L-quinate + NAD(+) = 3-dehydroquinate + NADH + H(+) [RHEA:22364]
  shikimate + NAD(+) = 3-dehydroshikimate + NADH + H(+) [RHEA:17741]
Step 5 of 7: shikimate kinase (EC 2.7.1.71). Genes: aroK_1 (ROSSTS7063_01087, A0A173X5R7), aroL (ROSSTS7063_00567, A0A564SGC4), aroK_2 (ROSSTS7063_01411, A0A564T8N3)
  shikimate + ATP = 3-phosphoshikimate + ADP + H(+) [RHEA:13121]
Step 6 of 7: 3-phosphoshikimate 1-carboxyvinyltransferase (EC 2.5.1.19). Genes: aroA1 (ROSSTS7063_01274, A0A564T5N1)
  3-phosphoshikimate + phosphoenolpyruvate = 5-O-(1-carboxyvinyl)-3-phosphoshikimate + phosphate [RHEA:21256]
Step 7 of 7: chorismate synthase (EC 4.2.3.5). Genes: aroC (ROSSTS7063_01205, A0A173WTS9)
  5-O-(1-carboxyvinyl)-3-phosphoshikimate = chorismate + phosphate [RHEA:21020]
